# Nitrogen metabolism - Streptomyces cyaneogriseus
KEGG pathway scw00910
Organism: Streptomyces cyaneogriseus (Prokaryotes > Bacteria > Actinomycetota > Streptomyces)
Derived from the reference map by orthology, which does not show that the pathway is active here.
Class: Metabolism > Energy metabolism

## Dissimilatory nitrate reduction, nitrate => ammonia (module M00530, complete in this genome)
Step 1: Nitrate => Nitrite. Nitrite + Acceptor + H2O <=> Nitrate + Reduced acceptor (R00798, EC 1.7.99.-). Catalysed by assimilatory nitrate reductase electron transfer subunit: TU94_10710; nitrate reductase / nitrite oxidoreductase, alpha subunit: TU94_27755; nitrate reductase / nitrite oxidoreductase, beta subunit: narY (TU94_27750); assimilatory nitrate reductase catalytic subunit: TU94_10670; nitrate reductase gamma subunit: TU94_27740. Alternatively: Nitrate + Hydroquinone <=> Nitrite + Quinone + H2O (R09497, EC 1.7.5.1). Catalysed by nitrate reductase / nitrite oxidoreductase, alpha subunit: TU94_27755; nitrate reductase / nitrite oxidoreductase, beta subunit: narY; nitrate reductase gamma subunit: TU94_27740.
Step 2: Nitrite => Ammonia. Ammonia + 3 NAD+ + 2 H2O <=> Nitrite + 3 NADH + 3 H+ (R00787, EC 1.7.1.15). Catalysed by nitrite reductase (NADH) large subunit: TU94_10715; nitrite reductase (NADH) small subunit: TU94_10720.

## Further reactions
  Ammonia => L-Glutamine. ATP + L-Glutamate + Ammonia <=> ADP + Orthophosphate + L-Glutamine (R00253, EC 6.3.1.2). Catalysed by glutamine synthetase: TU94_09565, TU94_09585, TU94_09685, TU94_04320, TU94_06725.
  L-Glutamate <=> Ammonia. L-Glutamate + NAD+ + H2O <=> 2-Oxoglutarate + Ammonia + NADH + H+ (R00243, EC 1.4.1.2). Catalysed by glutamate dehydrogenase: TU94_13060.
  L-Glutamate <=> Ammonia. L-Glutamate + NADP+ + H2O <=> 2-Oxoglutarate + Ammonia + NADPH + H+ (R00248, EC 1.4.1.13, 1.4.1.4). Catalysed by glutamate dehydrogenase (NADP+): TU94_19510; glutamate synthase (NADPH) large chain: TU94_08710; glutamate synthase (NADPH) small chain: gltD (TU94_08705).
  L-Glutamine => L-Glutamate. 2 L-Glutamate + NADP+ <=> L-Glutamine + 2-Oxoglutarate + NADPH + H+ (R00114, EC 1.4.1.13). Catalysed by glutamate synthase (NADPH) large chain: TU94_08710; glutamate synthase (NADPH) small chain: gltD.
  CO2 => HCO3-. HCO3- + H+ <=> CO2 + H2O (R10092, EC 4.2.1.1). Catalysed by carbonic anhydrase: TU94_15210, TU94_09045, TU94_25915.
  2-Nitropropane => Nitrite. Ethylnitronate + Oxygen + Reduced FMN <=> Acetaldehyde + Nitrite + FMN + H2O (R00025, EC 1.13.12.16). Catalysed by nitronate monooxygenase: TU94_11015.

## Other genes on the map
  TU94_12885: major facilitator transporter [K02575]

## Modules complete in this genome
  Dissimilatory nitrate reduction, nitrate => ammonia (M00530)
